Pathway: Glycolysis / Gluconeogenesis - Plasmodium vinckei vinckei
KEGG pathway pvv00010
Organism: Plasmodium vinckei vinckei (Eukaryotes > Protists > Alveolates > Apicomplexans)
Derived from the reference map by orthology, which does not show that the pathway is active here.
Class: Metabolism > Carbohydrate metabolism

[Glycolysis (Embden-Meyerhof pathway), glucose => pyruvate (module M00001, complete in this genome)]
1. alpha-D-Glucose => alpha-D-Glucose 6-phosphate. ATP + alpha-D-Glucose <=> ADP + alpha-D-Glucose 6-phosphate (R01786, EC 2.7.1.1). Catalysed by hexokinase: PVVCY_1102400.
2. alpha-D-Glucose 6-phosphate <=> D-Fructose 6-phosphate (R13199, EC 5.3.1.9). Catalysed by glucose-6-phosphate isomerase: PVVCY_0800930.
3. D-Fructose 6-phosphate => D-Fructose 1,6-bisphosphate. ATP + D-Fructose 6-phosphate <=> ADP + D-Fructose 1,6-bisphosphate (R00756, EC 2.7.1.11). Catalysed by 6-phosphofructokinase: PVVCY_0801380.
4. D-Fructose 1,6-bisphosphate <=> Glycerone phosphate + D-Glyceraldehyde 3-phosphate (R01068, EC 4.1.2.13). Catalysed by fructose-bisphosphate aldolase, class I: PVVCY_1301030.
5. Glycerone phosphate <=> D-Glyceraldehyde 3-phosphate. D-Glyceraldehyde 3-phosphate <=> Glycerone phosphate (R01015, EC 5.3.1.1). Catalysed by triosephosphate isomerase (TIM): PVVCY_1300560, PVVCY_1000820.
6. D-Glyceraldehyde 3-phosphate <=> 3-Phospho-D-glyceroyl phosphate. D-Glyceraldehyde 3-phosphate + Orthophosphate + NAD+ <=> 3-Phospho-D-glyceroyl phosphate + NADH + H+ (R01061, EC 1.2.1.12). Catalysed by glyceraldehyde 3-phosphate dehydrogenase (phosphorylating): PVVCY_1302790.
7. 3-Phospho-D-glyceroyl phosphate <=> 3-Phospho-D-glycerate. ATP + 3-Phospho-D-glycerate <=> ADP + 3-Phospho-D-glyceroyl phosphate (R01512, EC 2.7.2.3). Catalysed by phosphoglycerate kinase: PVVCY_0802090.
8. 3-Phospho-D-glycerate <=> 2-Phospho-D-glycerate. 2-Phospho-D-glycerate <=> 3-Phospho-D-glycerate (R01518, EC 5.4.2.11). Catalysed by 2,3-bisphosphoglycerate-dependent phosphoglycerate mutase: PVVCY_0901820.
9. 2-Phospho-D-glycerate <=> Phosphoenolpyruvate. 2-Phospho-D-glycerate <=> Phosphoenolpyruvate + H2O (R00658, EC 4.2.1.11). Catalysed by enolase 1/2/3: PVVCY_1201510.
10. Phosphoenolpyruvate => Pyruvate. ATP + Pyruvate <=> ADP + Phosphoenolpyruvate (R00200, EC 2.7.1.40). Catalysed by pyruvate kinase: PVVCY_1102680, PVVCY_0502040.

[Pyruvate oxidation, pyruvate => acetyl-CoA (module M00307, complete in this genome)]
1. Pyruvate + Thiamin diphosphate => 2-(alpha-Hydroxyethyl)thiamine diphosphate. Pyruvate + Thiamin diphosphate <=> 2-(alpha-Hydroxyethyl)thiamine diphosphate + CO2 (R00014, EC 1.2.4.1). Catalysed by pyruvate dehydrogenase E1 component subunit alpha: PVVCY_0902250; pyruvate dehydrogenase E1 component subunit beta: PVVCY_1301180.
2. 2-(alpha-Hydroxyethyl)thiamine diphosphate + Enzyme N6-(lipoyl)lysine <=> [Dihydrolipoyllysine-residue acetyltransferase] S-acetyldihydrolipoyllysine + Thiamin diphosphate (R03270, EC 1.2.4.1). Catalysed by pyruvate dehydrogenase E1 component subunit alpha: PVVCY_0902250; pyruvate dehydrogenase E1 component subunit beta: PVVCY_1301180.
3. [Dihydrolipoyllysine-residue acetyltransferase] S-acetyldihydrolipoyllysine <=> Acetyl-CoA + Enzyme N6-(dihydrolipoyl)lysine. Acetyl-CoA + Enzyme N6-(dihydrolipoyl)lysine <=> CoA + [Dihydrolipoyllysine-residue acetyltransferase] S-acetyldihydrolipoyllysine (R02569, EC 2.3.1.12). Catalysed by pyruvate dehydrogenase E2 component (dihydrolipoyllysine-residue acetyltransferase): PVVCY_0500550.
- Alternative to steps 1-3: Pyruvate => Acetyl-CoA. Pyruvate + CoA + NAD+ <=> Acetyl-CoA + CO2 + NADH + H+ (R00209, EC 1.2.1.104). Catalysed by pyruvate dehydrogenase E1 component subunit alpha: PVVCY_0902250; pyruvate dehydrogenase E1 component subunit beta: PVVCY_1301180; dihydrolipoyl dehydrogenase: PVVCY_1404900, PVVCY_0701470; pyruvate dehydrogenase E2 component (dihydrolipoyllysine-residue acetyltransferase): PVVCY_0500550.
4. Enzyme N6-(dihydrolipoyl)lysine <=> Enzyme N6-(lipoyl)lysine. Enzyme N6-(dihydrolipoyl)lysine + NAD+ <=> Enzyme N6-(lipoyl)lysine + NADH + H+ (R07618, EC 1.8.1.4). Catalysed by dihydrolipoyl dehydrogenase: PVVCY_1404900, PVVCY_0701470.

[Further reactions]
- Oxaloacetate => Phosphoenolpyruvate. ATP + Oxaloacetate <=> ADP + Phosphoenolpyruvate + CO2 (R00341, EC 4.1.1.49). Catalysed by phosphoenolpyruvate carboxykinase (ATP): PVVCY_1305900.
- beta-D-Glucose => beta-D-Glucose 6-phosphate. ATP + beta-D-Glucose <=> ADP + beta-D-Glucose 6-phosphate (R01600, EC 2.7.1.1). Catalysed by hexokinase: PVVCY_1102400.
- alpha-D-Glucose 6-phosphate <=> beta-D-Glucose 6-phosphate (R02739, EC 5.3.1.9). Catalysed by glucose-6-phosphate isomerase: PVVCY_0800930.
- alpha-D-Glucose 6-phosphate <=> beta-D-Fructose 6-phosphate (R02740, EC 5.3.1.9). Catalysed by glucose-6-phosphate isomerase: PVVCY_0800930.
- Acetate => Acetyl-CoA. ATP + Acetate + CoA <=> AMP + Diphosphate + Acetyl-CoA (R00235, EC 6.2.1.1). Catalysed by acetyl-CoA synthetase: PVVCY_1102770.
- D-Glucose 1-phosphate <=> alpha-D-Glucose 6-phosphate (R00959, EC 5.4.2.2). Catalysed by phosphoglucomutase: PVVCY_1201170.

[Modules complete in this genome]
- Glycolysis, core module involving three-carbon compounds (M00002)
- Glycolysis (Embden-Meyerhof pathway), glucose => pyruvate (M00001)
- Pyruvate oxidation, pyruvate => acetyl-CoA (M00307)
